Glycogen metabolism in Drosophila guanche

Class: Glycan biosynthesis. Proteins placed by automatic annotation (unreviewed entries).

Other members. Genes: DGUA_6G013667 (A0A3B0JM14), DGUA_6G018789 (A0A3B0K2Q1)
